S-adenosyl-L-methionine biosynthesis in Pseudooceanicola algae

Class: Amino-acid biosynthesis. Proteins placed by automatic annotation (unreviewed entries).

Sub-pathway: S-adenosyl-L-methionine from L-methionine
Step 1 of 1: methionine adenosyltransferase (EC 2.5.1.6). Genes: metK (PSAL_031510, A0A418SJF7)
  L-methionine + ATP + H2O = S-adenosyl-L-methionine + phosphate + diphosphate [RHEA:21080]
